MapMan bin: Protein biosynthesis > ribosome biogenesis > large ribosomal subunit (LSU) > LSU proteome > component RPL35
Species: Tarenaya hassleriana
Database: MapMan bin assignment (PLAZA 5.0)
Identifier: 17.1.2.1.35
Parent bin: Protein biosynthesis > ribosome biogenesis > large ribosomal subunit (LSU) > LSU proteome

Genes assigned to this bin (6):
THA.LOC104827004, THA.LOC104810005, THA.LOC104825087, THA.LOC104816295, THA.LOC104823249, THA.LOC104824250
